A KEGG organism pathway
Organism: Roseicyclus elongatus (Prokaryotes > Bacteria > Alphaproteobacteria > Roseicyclus)
Projected from a reference pathway through KEGG orthologs, so not all of it need apply to this organism.

[Reaction sequence 1]
1) D-Fructose 6-phosphate => D-Glucosamine 6-phosphate. L-Glutamine + D-Fructose 6-phosphate <=> L-Glutamate + D-Glucosamine 6-phosphate (R00768, EC 2.6.1.16). Catalysed by glutamine---fructose-6-phosphate transaminase (isomerizing): roselon_00100.
2) D-Glucosamine 6-phosphate <=> alpha-D-Glucosamine 1-phosphate. alpha-D-Glucosamine 1-phosphate <=> D-Glucosamine 6-phosphate (R02060, EC 5.4.2.10). Catalysed by phosphoglucosamine mutase: roselon_03406.
3) alpha-D-Glucosamine 1-phosphate => N-Acetyl-alpha-D-glucosamine 1-phosphate. Acetyl-CoA + alpha-D-Glucosamine 1-phosphate <=> CoA + N-Acetyl-alpha-D-glucosamine 1-phosphate (R05332, EC 2.3.1.157). Catalysed by bifunctional UDP-N-acetylglucosamine pyrophosphorylase / glucosamine-1-phosphate N-acetyltransferase: roselon_00099.
4) N-Acetyl-alpha-D-glucosamine 1-phosphate => UDP-N-acetyl-alpha-D-glucosamine. UTP + N-Acetyl-alpha-D-glucosamine 1-phosphate <=> Diphosphate + UDP-N-acetyl-alpha-D-glucosamine (R00416, EC 2.7.7.23). Catalysed by bifunctional UDP-N-acetylglucosamine pyrophosphorylase / glucosamine-1-phosphate N-acetyltransferase: roselon_00099.
5) UDP-N-acetyl-alpha-D-glucosamine => UDP-N-acetyl-3-(1-carboxyvinyl)-D-glucosamine. Phosphoenolpyruvate + UDP-N-acetyl-alpha-D-glucosamine <=> UDP-N-acetyl-3-(1-carboxyvinyl)-D-glucosamine + Orthophosphate (R00660, EC 2.5.1.7). Catalysed by UDP-N-acetylglucosamine 1-carboxyvinyltransferase: roselon_03544.
6) UDP-N-acetyl-3-(1-carboxyvinyl)-D-glucosamine => UDP-N-acetylmuramate. UDP-N-acetylmuramate + NAD+ <=> UDP-N-acetyl-3-(1-carboxyvinyl)-D-glucosamine + NADH + H+ (R03191, EC 1.3.1.98). Catalysed by UDP-N-acetylmuramate dehydrogenase: roselon_03437. Alternatively: UDP-N-acetylmuramate + NADP+ <=> UDP-N-acetyl-3-(1-carboxyvinyl)-D-glucosamine + NADPH + H+ (R03192, EC 1.3.1.98). Catalysed by UDP-N-acetylmuramate dehydrogenase: roselon_03437.

[Reaction sequence 2]
1) D-Fructose 6-phosphate <=> D-Mannose 6-phosphate. D-Mannose 6-phosphate <=> D-Fructose 6-phosphate (R00772, EC 5.3.1.8). Catalysed by mannose-1-phosphate guanylyltransferase / mannose-6-phosphate isomerase: roselon_01363.
2) D-Mannose 6-phosphate <=> D-Mannose 1-phosphate (R01818, EC 5.4.2.8). Catalysed by phosphomannomutase: roselon_02270.
3) D-Mannose 1-phosphate <=> GDP-mannose. GTP + D-Mannose 1-phosphate <=> Diphosphate + GDP-mannose (R00885, EC 2.7.7.13). Catalysed by mannose-1-phosphate guanylyltransferase / mannose-6-phosphate isomerase: roselon_01363.

[Reaction sequence 3]
1) UDP-glucose => UDP-glucuronate. UDP-glucose + H2O + 2 NAD+ <=> UDP-glucuronate + 2 NADH + 2 H+ (R00286, EC 1.1.1.22). Catalysed by UDPglucose 6-dehydrogenase: roselon_01165, roselon_01348.
2) UDP-glucuronate <=> UDP-D-galacturonate (R01385, EC 5.1.3.6). Catalysed by UDP-glucuronate 4-epimerase: roselon_01191.

[Reaction sequence 4 (genes listed for only part of it)]
1) 1,6-Anhydro-N-acetyl-beta-muramate => N-Acetylmuramic acid 6-phosphate. ATP + 1,6-Anhydro-N-acetyl-beta-muramate + H2O <=> ADP + N-Acetylmuramic acid 6-phosphate (R12755, EC 2.7.1.170). Catalysed by anhydro-N-acetylmuramic acid kinase: roselon_02560.
2) N-Acetylmuramic acid 6-phosphate => N-Acetylmuramate. Reaction R11785. No gene is listed for this step.
3) N-Acetylmuramate => N-Acetylmuramic acid alpha-1-phosphate. N-Acetylmuramate + ATP <=> N-Acetylmuramic acid alpha-1-phosphate + ADP (R11024, EC 2.7.1.221). Catalysed by N-acetylmuramate 1-kinase: roselon_01394.
4) N-Acetylmuramic acid alpha-1-phosphate => UDP-N-acetylmuramate. N-Acetylmuramic acid alpha-1-phosphate + UTP <=> UDP-N-acetylmuramate + Diphosphate (R11025, EC 2.7.7.99). Catalysed by N-acetyl-alpha-D-muramate 1-phosphate uridylyltransferase: roselon_01395.

[Reaction sequence 5 (genes listed for only part of it)]
1) alpha-D-Glucose => alpha-D-Glucose 6-phosphate. ATP + alpha-D-Glucose <=> ADP + alpha-D-Glucose 6-phosphate (R01786, EC 2.7.1.2). Catalysed by glucokinase: roselon_03084.
2) alpha-D-Glucose 6-phosphate <=> D-Glucose 1-phosphate. Reaction R00959. No gene is listed for this step.
3) D-Glucose 1-phosphate <=> UDP-glucose. UTP + D-Glucose 1-phosphate <=> Diphosphate + UDP-glucose (R00289, EC 2.7.7.9). Catalysed by UTP--glucose-1-phosphate uridylyltransferase: roselon_03175, roselon_01181, roselon_01755, roselon_01038.

[Further reactions]
* UDP-glucuronate => UDP-D-xylose. UDP-glucuronate <=> UDP-D-xylose + CO2 (R01384, EC 4.1.1.35). Catalysed by UDP-apiose/xylose synthase: roselon_02136.
* UDP-glucose <=> UDP-alpha-D-galactose (R00291, EC 5.1.3.2). Catalysed by UDP-glucose 4-epimerase: roselon_01192.
* N-Acetyl-D-glucosamine 6-phosphate => D-Glucosamine 6-phosphate. N-Acetyl-D-glucosamine 6-phosphate + H2O <=> D-Glucosamine 6-phosphate + Acetate (R02059, EC 3.5.1.25). Catalysed by N-acetylglucosamine-6-phosphate deacetylase: roselon_03089.
* N-Acetyl-D-glucosamine => N-Acetyl-alpha-D-glucosamine 1-phosphate. N-Acetyl-D-glucosamine + ATP <=> N-Acetyl-alpha-D-glucosamine 1-phosphate + ADP (R08968, EC 2.7.1.162, 2.7.1.-). Catalysed by N-acetylmuramate 1-kinase: roselon_01394.
* D-Glucosamine => D-Glucosamine 6-phosphate. ATP + D-Glucosamine <=> ADP + D-Glucosamine 6-phosphate (R01961, EC 2.7.1.8). Catalysed by glucosamine kinase: roselon_03088.
* Chitobiose => N-Acetyl-D-glucosamine. Chitobiose + H2O <=> 2 N-Acetyl-D-glucosamine (R00022, EC 3.2.1.52). Catalysed by beta-N-acetylhexosaminidase: roselon_03473.
* alpha-D-Glucose 6-phosphate <=> beta-D-Fructose 6-phosphate (R02740, EC 5.3.1.9). Catalysed by glucose-6-phosphate isomerase: roselon_03055.
* alpha-D-Glucose 6-phosphate <=> D-Fructose 6-phosphate (R13199, EC 5.3.1.9). Catalysed by glucose-6-phosphate isomerase: roselon_03055.
* D-Glucose 1-phosphate <=> ADP-glucose. ATP + D-Glucose 1-phosphate <=> Diphosphate + ADP-glucose (R00948, EC 2.7.7.27). Catalysed by glucose-1-phosphate adenylyltransferase: roselon_02201.
* UDP-glucuronate => UDP-apiose. UDP-glucuronate <=> UDP-apiose + CO2 (R01386). Catalysed by UDP-apiose/xylose synthase: roselon_02136.
* D-Mannose => D-Mannose 6-phosphate. Protein N(pi)-phospho-L-histidine + D-Mannose <=> Protein histidine + D-Mannose 6-phosphate (R02630, EC 2.7.1.191). Catalysed by mannose PTS system EIIA component: roselon_01515.
* D-Fructose => D-Fructose 6-phosphate. ATP + D-Fructose <=> ADP + D-Fructose 6-phosphate (R00760, EC 2.7.1.4). Catalysed by fructokinase: roselon_03352.

[Other genes on the map]
* roselon_01362: GDP-mannose 4,6-dehydratase [K01711; EC 4.2.1.47]

The pathway described above: Amino sugar and nucleotide sugar metabolism - Roseicyclus elongatus
KEGG pathway red00520
Class: Metabolism > Glycan biosynthesis and metabolism

[Modules complete in this genome]
* UDP-GlcNAc biosynthesis, prokaryotes, Fru-6P => UDP-GlcNAc (M00909)
* UDP-MurNAc biosynthesis, Fru-6P => UDP-MurNAc (M00995)
* UDP-GlcA/GalA biosynthesis, UDP-Glc => UDP-GlcA => UDP-GalA (M00999)
* GDP-Man biosynthesis, Fru-6P => GDP-Man (M01000)
